L-lysine degradation via saccharopine pathway in Vandammella animalimorsus

Class: Amino-acid degradation. Proteins placed by automatic annotation (unreviewed entries).

Sub-pathway: glutaryl-CoA from L-lysine
Step 6 of 6: dihydrolipoyllysine-residue succinyltransferase (EC 2.3.1.61). Genes: CK625_05145 (A0A2A2AIT4)
  N(6)-[(R)-dihydrolipoyl]-L-lysyl-[protein] + succinyl-CoA = N(6)-[(R)-S(8)-succinyldihydrolipoyl]-L-lysyl-[protein] + CoA [RHEA:15213]
